Thiamine metabolism in Phocaeicola faecalis
Subsystem of 2786956.3 (emmamglass/ProbioticsAndWomensHealth), a genome-scale metabolic model of Phocaeicola faecalis. It holds 8 reactions and 17 genes.
The model file names no subsystems; reactions are grouped by the subsystem or pathway that their identifiers have in BiGG, VMH, KEGG or MetaCyc, so a group may be only a fragment of its pathway.
Gene identifiers with a prefix, such as pje:CRM71_07580, appear to be sequence matches in KEGG and can belong to other species.

1. Hydroxymethylpyrimidine Kinase (Phosphorylating), EC 2.7.1.49
   Toxopyrimidine + ATP <-> ADP + H+ + 4-Amino-5-phosphomethyl-2-methylpyrimidine  (cytosol)
   Genes: pje:CRM71_07580 or pmz:HMPREF0659_A6270 or pdn:HMPREF9137_0302 or peo:AS203_08770 or bdo:EL88_14865 or pru:PRU_2766 or pdt:Prede_1751

2. Hydroxymethylpyrimidine Phosphokinase, EC 2.7.4.7
   4-Amino-5-phosphomethyl-2-methylpyrimidine + ATP <-> 4-Amino-2-methyl-5-diphosphomethylpyrimidine + ADP  (cytosol)
   Genes: pje:CRM71_07580 or pmz:HMPREF0659_A6270 or pdn:HMPREF9137_0302 or peo:AS203_08770 or bdo:EL88_14865 or pru:PRU_2766 or pdt:Prede_1751

3. Tmp-Ppase, EC 2.5.1.3
   4-Methyl-5--2-phosphoethyl-thiazole + H+ + 4-Amino-2-methyl-5-diphosphomethylpyrimidine <-> Thiamine phosphate + PPi  (cytosol)
   Genes: bvu:BVU_3550 or bvu:BVU_3541

4. Rxnqt-4191.D, EC 3.1.3.-, 3.1.3.100, 3.1.3.2
   H2O + Thiamine phosphate -> Phosphate + H+ + Thiamin  (cytosol)
   Genes: bvu:BVU_1493 or bvu:BVU_1866 or llm:llmg_1854 or psuu:Psuf_007680

5. Thiamine Pyrophosphokinase, EC 2.7.6.2
   ATP + Thiamin <-> AMP + TPP + H+  (cytosol)
   Genes: bdh:GV66_18920

6. Thiamin Diphosphate Phosphohydrolase, EC 3.6.1.15
   H2O + TPP <-> Phosphate + H+ + Thiamine phosphate  (cytosol)
   Genes: bvu:BVU_1866 or psuu:Psuf_007680

7. ATP:thiamin-phosphate phosphotransferase, EC 2.7.4.16
   ATP + Thiamine phosphate -> ADP + TPP  (cytosol)
   Genes: bvu:BVU_1601

8. 1-Deoxy-D-Xylulose-5-Phosphate Synthase, EC 2.2.1.7
   Pyruvate + H+ + Glyceraldehyde3-phosphate -> CO2 + 1-deoxy-D-xylulose5-phosphate  (cytosol)
   Genes: bdo:EL88_08885 or bdo:EL88_19535

Genes: bdh:GV66_18920, pje:CRM71_07580, pmz:HMPREF0659_A6270, pdn:HMPREF9137_0302, peo:AS203_08770, bdo:EL88_14865, pru:PRU_2766, pdt:Prede_1751, bvu:BVU_3550, bvu:BVU_3541, bvu:BVU_1493, bvu:BVU_1866, llm:llmg_1854, psuu:Psuf_007680, bdo:EL88_08885, bdo:EL88_19535, bvu:BVU_1601